CTP biosynthesis via de novo pathway in Lasiodiplodia theobromae

Class: Pyrimidine metabolism. Proteins placed by automatic annotation (unreviewed entries).

Sub-pathway: CTP from UDP
Step 2 of 2: CTP synthase (glutamine hydrolyzing) (EC 6.3.4.2). Genes: pyr-7 (DBV05_g3053, A0A5N5DKF6)
  UTP + L-glutamine + ATP + H2O = CTP + L-glutamate + ADP + phosphate + 2 H(+) [RHEA:26426]
